L-tyrosine degradation III in Chordaria linearis
Subsystem of 16bestgem Chordaria linearis, a genome-scale metabolic model of Chordaria linearis. It holds 3 reactions and 14 genes.

1. 4-Hydroxyphenylethanol:NAD+ oxidoreductase (RXN3O-4113)
   H+ + (4-hydroxyphenyl)acetaldehyde + NADH → 4-tyrosol + NAD+  (cytosol)
   Genes: (C_linearis_contig5_11521_1) or (C_linearis_contig106_997_1) or (C_linearis_contig15_3374_1 and C_linearis_contig4_9958_1) or (C_linearis_contig11_1384_1)

2. L-tyrosine:pyruvate aminotransferase (RXN3O-4157)
   L-tyrosine + pyruvate ⇌ 3-(4-hydroxyphenyl)pyruvate + L-alanine  (cytosol)
   Genes: (C_linearis_contig54_12460_1) or (C_linearis_contig27_6984_1)

3. L-Tyrosine:2-oxoglutarate aminotransferase (TYROSINE-AMINOTRANSFERASE-RXN)
   L-tyrosine + 2-oxoglutarate ⇌ 3-(4-hydroxyphenyl)pyruvate + L-glutamate  (cytosol)
   Genes: (C_linearis_contig53_12270_1) or (C_linearis_contig9_16485_1) or (C_linearis_contig60_13254_1) or (C_linearis_contig64_13732_1) or (C_linearis_contig116_1676_1) or (C_linearis_contig15_3359_1) or (C_linearis_contig25_6280_1)